Organism: Chenopodium quinoa
Source: MapMan bin assignment (PLAZA 5.0)

Genes assigned to this bin (2):
- AUR62003461
- AUR62008222

MapMan bin: Enzyme classification > EC_1 oxidoreductases > EC_1.5 oxidoreductase acting on CH-NH group of donor
Identifier: 50.1.5
Parent bin: Enzyme classification > EC_1 oxidoreductases
